DUMP biosynthesis in Armillaria gallica

Class: Pyrimidine metabolism. Proteins placed by automatic annotation (unreviewed entries).

Sub-pathway: dUMP from dCTP (dUTP route)
Step 2 of 2: dUTP diphosphatase (EC 3.6.1.23). Genes: ARMGADRAFT_1006089 (A0A2H3ET54)
  dUTP + H2O = dUMP + diphosphate + H(+) [RHEA:10248]
